Fatty acid beta-oxidation in Pedobacter changchengzhani

Class: Lipid metabolism. Proteins placed by automatic annotation (unreviewed entries).

Member: 3-hydroxyacyl-CoA dehydrogenase (EC 1.1.1.35). Genes: EZJ43_13960 (A0A4R5MJY3)
  a (3S)-3-hydroxyacyl-CoA + NAD(+) = a 3-oxoacyl-CoA + NADH + H(+) [RHEA:22432]
